L-serine biosynthesis in Flintibacter hominis

Class: Amino-acid biosynthesis. Proteins placed by automatic annotation (unreviewed entries).

Sub-pathway: L-serine from 3-phospho-D-glycerate
Step 1 of 3: phosphoglycerate dehydrogenase (EC 1.1.1.95); 2-oxoglutarate reductase (EC 1.1.1.399). Genes: H8S11_01135 (A0A8J6M2B8)
  (2R)-3-phosphoglycerate + NAD(+) = 3-phosphooxypyruvate + NADH + H(+) [RHEA:12641]
  (R)-2-hydroxyglutarate + NAD(+) = 2-oxoglutarate + NADH + H(+) [RHEA:49612]
Step 2 of 3: phosphoserine transaminase (EC 2.6.1.52). Genes: serC (H8S11_01145, A0A8J6M7D6)
  O-phospho-L-serine + 2-oxoglutarate = 3-phosphooxypyruvate + L-glutamate [RHEA:14329]
  4-(phosphooxy)-L-threonine + 2-oxoglutarate = (R)-3-hydroxy-2-oxo-4-phosphooxybutanoate + L-glutamate [RHEA:16573]
